# Isoquinoline alkaloid biosynthesis - Chondrus crispus (carragheen)
KEGG pathway ccp00950
Organism: Chondrus crispus (carragheen) (Eukaryotes > Plants > Red algae > Florideophyceae)
Genes are placed on KEGG's reference pathway by orthology. The organism may not use every step.
Only part of this genome's gene assignments is listed here.
Class: Metabolism > Biosynthesis of other secondary metabolites

Isoquinoline alkaloids are tyrosine-derived plant alkaloids with an isoquinoline skeleton. Among them benzylisoquinoline alkaloids form an important group with potent pharmacological activity, including analgesic compounds of morphine and codeine, and anti-infective agents of berberine, palmatine, and magnoflorine. Biosynthesis of isoquinoline alkaloids proceeds via decarboxylation of tyrosine or DOPA to yield dopamine, which together with 4-hydroxyphenylacetaldehyde, an aldehyde derived from tyrosine, is converted to reticuline, an important precursor of various benzylisoquinoline alkaloids.

Reactions:
  L-Tyrosine => 3-(4-Hydroxyphenyl)pyruvate. L-Tyrosine + 2-Oxoglutarate <=> 3-(4-Hydroxyphenyl)pyruvate + L-Glutamate (R00734, EC 2.6.1.1, 2.6.1.5). Catalysed by tyrosine aminotransferase: CHC_T00008863001; aspartate aminotransferase, cytoplasmic: CHC_T00009477001; aspartate aminotransferase, mitochondrial: CHC_T00005085001.
